A KEGG organism pathway
Organism: Allobaculum sp. Allo2 (Prokaryotes > Bacteria > other Bacillota > Allobaculum)
Projected from a reference pathway through KEGG orthologs, so not all of it need apply to this organism.
Only part of this genome's gene assignments is listed here.

Reaction sequence 1 (genes listed for only part of it):
(1) D-Glucose 1-phosphate => dTDP-glucose. Reaction R02328.
(2) dTDP-glucose => dTDP-4-oxo-6-deoxy-D-glucose. dTDP-glucose <=> dTDP-4-oxo-6-deoxy-D-glucose + H2O (R06513, EC 4.2.1.46). Catalysed by dTDP-glucose 4,6-dehydratase: rfbB (KWG61_13445).
(3) dTDP-4-oxo-6-deoxy-D-glucose <=> dTDP-4-dehydro-beta-L-rhamnose (R06514, EC 5.1.3.13). Catalysed by dTDP-4-dehydrorhamnose 3,5-epimerase: rfbC (KWG61_13450).
(4) dTDP-4-dehydro-beta-L-rhamnose => dTDP-6-deoxy-beta-L-talose. Reaction R10190 or R02776.

The pathway described above: Polyketide sugar unit biosynthesis - Allobaculum sp. Allo2
KEGG pathway allo00523
Class: Metabolism > Metabolism of terpenoids and polyketides
